One subsystem of Gut microbiome atlas model msp_0552, a genome-scale metabolic model of unclassified Oscillospiraceae (metagenomic species pangenome msp_0552): 11 reactions.
The model file names no subsystems; reactions are grouped by the subsystem or pathway that their identifiers have in BiGG, VMH, KEGG or MetaCyc, so a group may be only a fragment of its pathway.

- H2O + Glycerophosphocholine → Glycerol-3-phosphate + Choline in the cytosol. sn-Glycero-3-phosphocholine glycerophosphohydrolase (EC 3.1.4.2, 3.1.4.46), no gene assigned.
- FAD + Glycerol-3-phosphate ⇌ Glycerone-phosphate + FADH2 in the cytosol. sn-Glycerol-3-phosphate:(acceptor) 2-oxidoreductase (EC 1.1.99.5), no gene assigned.
- NADH + H+ + Glycerone-phosphate → NAD + Glycerol-3-phosphate in the cytosol. sn-Glycerol-3-phosphate:NAD+ 2-oxidoreductase (EC 1.1.1.8, 1.1.1.94, 1.1.1.261), no gene assigned.
- Glycerol-3-phosphate + CDP-diacylglycerol → CMP + Phosphatidylglycerophosphate in the cytosol. CDPdiacylglycerol:sn-glycerol-3-phosphate 3-phosphatidyltransferase (EC 2.7.8.5), no gene assigned.
- H2O + Phosphatidylglycerophosphate → Phosphate + H+ + Phosphatidylglycerol in the cytosol. Phosphatidylglycerophosphate phosphohydrolase (EC 3.1.3.27), no gene assigned.
- 2 Phosphatidylglycerol ⇌ Glycerol + Cardiolipin in the cytosol. cardiolipin synthase (EC 2.7.8.-), no gene assigned.
- NADPH + H+ + Glycerone-phosphate → NADP + Glycerol-3-phosphate in the cytosol. sn-Glycerol-3-phosphate:NADP+ 2-oxidoreductase (EC 1.1.1.261, 1.1.1.94), no gene assigned.
- H2O + Glycerophosphoethanolamine → Glycerol-3-phosphate + Aminoethanol in the cytosol. sn-Glycero-3-phosphoethanolamine glycerophosphohydrolase (EC 3.1.4.2, 3.1.4.46), no gene assigned.
- H2O + Lecithin → Choline + 1,2-diacyl-sn-glycerol 3-phosphate in the cytosol. Phosphatidylcholine phosphatidohydrolase (EC 3.1.4.4), no gene assigned.
- CTP + 1,2-diacyl-sn-glycerol 3-phosphate ⇌ PPi + CDP-diacylglycerol in the cytosol. CTP:phosphatidate cytidyltransferase (EC 2.7.7.41), no gene assigned.
- H2O + H+ + Phosphatidylethanolamine → Aminoethanol + 1,2-diacyl-sn-glycerol 3-phosphate in the cytosol. Phosphatidylethanolamine phosphatidohydrolase (EC 3.1.4.4), no gene assigned.

Subsystem: Glycerophospholipid metabolism